A KEGG organism pathway
Organism: Burkholderia stagnalis (Prokaryotes > Bacteria > Betaproteobacteria > Burkholderia)
Genes are placed on KEGG's reference pathway by orthology. The organism may not use every step.

Reactions:
* 3-Hydroxy-3-(4-methylpent-3-en-1-yl)glutaryl-CoA => 7-Methyl-3-oxo-6-octenoyl-CoA. 3-Hydroxy-3-(4-methylpent-3-en-1-yl)glutaryl-CoA <=> 7-Methyl-3-oxo-6-octenoyl-CoA + Acetate (R08090, EC 4.1.3.4). Catalysed by hydroxymethylglutaryl-CoA lyase: WT74_08760, WT74_15625, WT74_19195.
* 7-Methyl-3-oxo-6-octenoyl-CoA => 5-Methylhex-4-enoyl-CoA. 7-Methyl-3-oxo-6-octenoyl-CoA + CoA <=> 5-Methylhex-4-enoyl-CoA + Acetyl-CoA (R08091, EC 2.3.1.16). Catalysed by acetyl-CoA acyltransferase: WT74_09950, WT74_14410.
* (2E)-5-Methylhexa-2,4-dienoyl-CoA => 3-Hydroxy-5-methylhex-4-enoyl-CoA. (2E)-5-Methylhexa-2,4-dienoyl-CoA + H2O <=> 3-Hydroxy-5-methylhex-4-enoyl-CoA (R08093, EC 4.2.1.17). Catalysed by enoyl-CoA hydratase: WT74_02645.
* 5-Methyl-3-oxo-4-hexenoyl-CoA => 3-Methylcrotonyl-CoA. 5-Methyl-3-oxo-4-hexenoyl-CoA + CoA <=> 3-Methylcrotonyl-CoA + Acetyl-CoA (R08095, EC 2.3.1.16). Catalysed by acetyl-CoA acyltransferase: WT74_09950, WT74_14410.
* cis-2-Methyl-5-isopropylhexa-2,5-dienoyl-CoA => 3-Hydroxy-2,6-dimethyl-5-methylene-heptanoyl-CoA. cis-2-Methyl-5-isopropylhexa-2,5-dienoyl-CoA + H2O <=> 3-Hydroxy-2,6-dimethyl-5-methylene-heptanoyl-CoA (R06411, EC 4.2.1.17). Catalysed by enoyl-CoA hydratase: WT74_02645.
* trans-2-Methyl-5-isopropylhexa-2,5-dienoyl-CoA => 3-Hydroxy-2,6-dimethyl-5-methylene-heptanoyl-CoA. trans-2-Methyl-5-isopropylhexa-2,5-dienoyl-CoA + H2O <=> 3-Hydroxy-2,6-dimethyl-5-methylene-heptanoyl-CoA (R06412, EC 4.2.1.17). Catalysed by enoyl-CoA hydratase: WT74_02645.
* Links (R)-(+)-Citronellal and Citronellate. (R)-(+)-Citronellal + NAD+ + H2O <=> Citronellate + NADH + H+ (R08087, EC 1.2.1.-). Catalysed by citronellol/citronellal dehydrogenase: WT74_19590.
* Links (S)-(-)-Citronellal and Citronellate. (S)-(-)-Citronellal + NAD+ + H2O <=> Citronellate + NADH + H+ (R08096, EC 1.2.1.-). Catalysed by citronellol/citronellal dehydrogenase: WT74_19590.
* Links beta-Citronellol and (R)-(+)-Citronellal. beta-Citronellol + NAD+ <=> (R)-(+)-Citronellal + NADH + H+ (R10125, EC 1.1.1.-). Catalysed by citronellol/citronellal dehydrogenase: WT74_19590.
* Links (-)-Citronellol and (S)-(-)-Citronellal. (-)-Citronellol + NAD+ <=> (S)-(-)-Citronellal + NADH + H+ (R10126, EC 1.1.1.-). Catalysed by citronellol/citronellal dehydrogenase: WT74_19590.

The pathway described above: Pinene, camphor and geraniol degradation - Burkholderia stagnalis
KEGG pathway bstg00907
Class: Metabolism > Metabolism of terpenoids and polyketides
